Protein modification > hydroxylation
Digitaria exilis, MapMan bin assignment (PLAZA 5.0)

Identifier: 18.9
Parent bin: Protein modification
Child terms with annotated genes: Protein modification > hydroxylation > prolyl hydroxylase (19)

Protein modification > hydroxylation > prolyl hydroxylase (19):
Dexi2B01G0005760 Dexi5A01G0004760 Dexi9A01G0023620 Dexi9B01G0004460 DexiUA01G0021010 Dexi7B01G0003910 Dexi1A01G0032100 Dexi9A01G0019360 Dexi5B01G0005010 DexiUA01G0007040 Dexi1B01G0031080 Dexi7A01G0003100 Dexi7A01G0003110 Dexi9B01G0023060 Dexi9B01G0007380 Dexi9B01G0018920 Dexi9A01G0007720 Dexi9A01G0004700 Dexi3A01G0031500
